A KEGG organism pathway
Organism: Methylorubrum thiocyanatum JCM 10893
The steps and any description are KEGG's general ones. This genome's genes are matched to them by orthology.
Only part of this genome's gene assignments is listed here.

## Reactions
  Propanoate <=> Propanoyl-CoA. Acetyl-CoA + Propanoate <=> Acetate + Propanoyl-CoA (R00928, EC 2.8.3.1). Catalysed by propionate CoA-transferase: JCM10893A_17720.
  Acetyl-CoA => Malonyl-CoA. ATP + Acetyl-CoA + HCO3- <=> ADP + Orthophosphate + Malonyl-CoA (R00742, EC 6.4.1.2). Catalysed by acetyl-CoA carboxylase, biotin carboxylase subunit: accC (JCM10893A_30600); acetyl-CoA carboxylase carboxyl transferase subunit beta: accD (JCM10893A_45710).
  Succinate <=> Succinyl-CoA. ATP + Succinate + CoA <=> ADP + Orthophosphate + Succinyl-CoA (R00405, EC 6.2.1.5). Catalysed by succinyl-CoA synthetase alpha subunit: sucD_2 (JCM10893A_21570); succinyl-CoA synthetase beta subunit: sucC (JCM10893A_21560).
  (S)-Lactate <=> Lactoyl-CoA. Lactoyl-CoA + Propanoate <=> (S)-Lactate + Propanoyl-CoA (R01449, EC 2.8.3.1). Catalysed by propionate CoA-transferase: JCM10893A_17720.

This pathway is Propanoate metabolism - Methylorubrum thiocyanatum JCM 10893.
KEGG pathway mthc00640
Class: Metabolism > Carbohydrate metabolism
